EMBL GEMs Mycobacterium parascrofulaceum ATCC BAA 614: Cysteine Metabolism
Organism: Mycobacterium parascrofulaceum ATCC BAA 614
10 reactions and 20 genes.
The model file names no subsystems; reactions are grouped by the subsystem or pathway that their identifiers have in BiGG, VMH, KEGG or MetaCyc, so a group may be only a fragment of its pathway.

- Cys-Gly + H2O => L-Cysteine + Glycine in the cytosol. Alanyl aminopeptidase (cys-gly) (EC 3.4.13.18), encoded by WP_007169482.1 or WP_007170840.1 or WP_007170949.1.
- O-Acetyl-L-serine + Reduced thioredoxin + Thiosulfate <=> Acetate + L-Cysteine + H+ + Sulfite + Oxidized thioredoxin in the cytosol. Cysteine synthase  Thiosulfate (EC 2.5.1.47, 2.5.1.49, 4.2.99.8), no gene assigned.
- L-Cysteine => L-Alanine + Sulfur in the cytosol. Cysteine desulfurase, encoded by WP_007170949.1.
- ATP + GTP + H2O + Sulfate => Adenosine 5'-phosphosulfate + GDP + Phosphate + Diphosphate in the cytosol. Sulfate adenyltransferase (EC 2.7.7.4), encoded by WP_007167815.1 or (WP_007169216.1 and WP_007169217.1).
- Adenosine 5'-phosphosulfate + ATP => ADP + H+ + 3'-Phosphoadenylyl sulfate in the cytosol. Adenylyl-sulfate kinase (EC 2.7.1.25), encoded by WP_007168895.1 or WP_007169107.1 or (WP_007169216.1 and WP_007169217.1).
- 3'-Phosphoadenylyl sulfate + Reduced thioredoxin => 2 H+ + Adenosine 3',5'-bisphosphate + Sulfite + Oxidized thioredoxin in the cytosol. Phosphoadenylyl-sulfate reductase (thioredoxin) (EC 1.8.4.8), encoded by WP_007167033.1 or WP_007169342.1 or WP_007169565.1 or WP_040623637.1.
- H2O + Adenosine 3',5'-bisphosphate => AMP + Phosphate in the cytosol. 3',5'-bisphosphate nucleotidase (EC 3.1.3.7), encoded by WP_007170403.1 or WP_007171030.1.
- Glutaredoxin (reduced) + 3'-Phosphoadenylyl sulfate => Glutaredoxin (oxidized) + 2 H+ + Adenosine 3',5'-bisphosphate + Sulfite in the cytosol. Phosphoadenylyl-sulfate reductase (glutaredoxin) (EC 1.8.4.8), encoded by WP_007168164.1.
- Acetyl-CoA + L-Serine <=> O-Acetyl-L-serine + CoA in the cytosol. Serine O-acetyltransferase (EC 2.3.1.30), encoded by WP_007171074.1 or WP_007171858.1.
- O-Acetyl-L-serine + Hydrogen sulfide => Acetate + L-Cysteine + H+ in the cytosol. Cysteine synthase (EC 2.5.1.65), encoded by WP_007171075.1 or WP_040624513.1 or WP_085981553.1.

Genes: WP_007168895.1, WP_007169107.1, WP_007169216.1, WP_007169217.1, WP_007169482.1, WP_007170840.1, WP_007170949.1, WP_007170403.1, WP_007171030.1, WP_007171075.1, WP_040624513.1, WP_085981553.1, WP_007167033.1, WP_007169342.1, WP_007169565.1, WP_040623637.1, WP_007168164.1, WP_007167815.1, WP_007171074.1, WP_007171858.1